A KEGG organism pathway
Organism: Fibrobacter succinogenes (Prokaryotes > Bacteria > Fibrobacterota > Fibrobacter)
Derived from the reference map by orthology, which does not show that the pathway is active here.

[Reaction sequence 1]
1) GTP => Formamidopyrimidine nucleoside triphosphate. GTP + H2O <=> Formamidopyrimidine nucleoside triphosphate (R00428, EC 3.5.4.16). Catalysed by GTP cyclohydrolase IA: Fisuc_1512.
2) Formamidopyrimidine nucleoside triphosphate => 2,5-Diaminopyrimidine nucleoside triphosphate. Formamidopyrimidine nucleoside triphosphate + H2O <=> 2,5-Diaminopyrimidine nucleoside triphosphate + Formate (R05046, EC 3.5.4.16). Catalysed by GTP cyclohydrolase IA: Fisuc_1512.
3) 2,5-Diaminopyrimidine nucleoside triphosphate <=> 2,5-Diamino-6-(5'-triphosphoryl-3',4'-trihydroxy-2'-oxopentyl)-amino-4-oxopyrimidine (R05048, EC 3.5.4.16). Catalysed by GTP cyclohydrolase IA: Fisuc_1512.
4) 2,5-Diamino-6-(5'-triphosphoryl-3',4'-trihydroxy-2'-oxopentyl)-amino-4-oxopyrimidine => 7,8-Dihydroneopterin 3'-triphosphate. 7,8-Dihydroneopterin 3'-triphosphate + H2O <=> 2,5-Diamino-6-(5'-triphosphoryl-3',4'-trihydroxy-2'-oxopentyl)-amino-4-oxopyrimidine (R04639, EC 3.5.4.16). Catalysed by GTP cyclohydrolase IA: Fisuc_1512.
5) 7,8-Dihydroneopterin 3'-triphosphate => 6-Carboxy-5,6,7,8-tetrahydropterin. 7,8-Dihydroneopterin 3'-triphosphate + H2O <=> 6-Carboxy-5,6,7,8-tetrahydropterin + Acetaldehyde + Triphosphate (R09959, EC 4.1.2.50). Catalysed by 6-pyruvoyltetrahydropterin/6-carboxytetrahydropterin synthase: Fisuc_2952.
6) 6-Carboxy-5,6,7,8-tetrahydropterin => 7-Carboxy-7-carbaguanine. 6-Carboxy-5,6,7,8-tetrahydropterin <=> 7-Carboxy-7-carbaguanine + Ammonia (R10002, EC 4.3.99.3). Catalysed by 7-carboxy-7-deazaguanine synthase: Fisuc_2951.
7) 7-Carboxy-7-carbaguanine => 7-Cyano-7-carbaguanine. 2 ATP + Ammonia + 7-Carboxy-7-carbaguanine <=> 2 AMP + 2 Diphosphate + 7-Cyano-7-carbaguanine (R09978, EC 6.3.4.20). Catalysed by 7-cyano-7-deazaguanine synthase: Fisuc_2953.
8) 7-Cyano-7-carbaguanine => 7-Aminomethyl-7-carbaguanine. 7-Aminomethyl-7-carbaguanine + 2 NADP+ <=> 7-Cyano-7-carbaguanine + 2 NADPH + 2 H+ (R07605, EC 1.7.1.13). Catalysed by 7-cyano-7-deazaguanine reductase: Fisuc_2305.

[Reaction sequence 2 (genes listed for only part of it)]
1) GTP => Formamidopyrimidine nucleoside triphosphate. Reaction R00428 (Fisuc_1512), as in step 1 of reaction sequence 1.
2) Formamidopyrimidine nucleoside triphosphate => 2,5-Diaminopyrimidine nucleoside triphosphate. Reaction R05046 (Fisuc_1512), as in step 2 of reaction sequence 1.
3) 2,5-Diaminopyrimidine nucleoside triphosphate => 2,5-Diamino-6-(5'-triphosphoryl-3',4'-trihydroxy-2'-oxopentyl)-amino-4-oxopyrimidine. Reaction R05048 (Fisuc_1512), as in step 3 of reaction sequence 1.
4) 2,5-Diamino-6-(5'-triphosphoryl-3',4'-trihydroxy-2'-oxopentyl)-amino-4-oxopyrimidine => 7,8-Dihydroneopterin 3'-triphosphate. Reaction R04639 (Fisuc_1512), as in step 4 of reaction sequence 1.
5) 7,8-Dihydroneopterin 3'-triphosphate => Dihydroneopterin phosphate. Reaction R04638. No gene is listed for this step.
6) Dihydroneopterin phosphate => 7,8-Dihydroneopterin. Reaction R04621. No gene is listed for this step.
7) 7,8-Dihydroneopterin => 6-(Hydroxymethyl)-7,8-dihydropterin. 7,8-Dihydroneopterin <=> Glycolaldehyde + 6-(Hydroxymethyl)-7,8-dihydropterin (R03504, EC 4.1.2.25). Catalysed by 7,8-dihydroneopterin aldolase/epimerase/oxygenase: Fisuc_0383.
8) 6-(Hydroxymethyl)-7,8-dihydropterin => 6-Hydroxymethyl-7,8-dihydropterin diphosphate. ATP + 6-(Hydroxymethyl)-7,8-dihydropterin <=> AMP + 6-Hydroxymethyl-7,8-dihydropterin diphosphate (R03503, EC 2.7.6.3). Catalysed by 2-amino-4-hydroxy-6-hydroxymethyldihydropteridine diphosphokinase: Fisuc_2429.
9) From the product of step 7: 6-(Hydroxymethyl)-7,8-dihydropterin => Dihydropteroate. 6-(Hydroxymethyl)-7,8-dihydropterin + 4-Aminobenzoate <=> Dihydropteroate + H2O (R03066, EC 2.5.1.15). Catalysed by dihydropteroate synthase: Fisuc_2777.
10) From the product of step 8: 6-Hydroxymethyl-7,8-dihydropterin diphosphate => Dihydropteroate. 6-Hydroxymethyl-7,8-dihydropterin diphosphate + 4-Aminobenzoate <=> Diphosphate + Dihydropteroate (R03067, EC 2.5.1.15). Catalysed by dihydropteroate synthase: Fisuc_2777.
11) Dihydropteroate => Dihydrofolate. ATP + Dihydropteroate + L-Glutamate <=> ADP + Orthophosphate + Dihydrofolate (R02237, EC 6.3.2.12, 6.3.2.17). Catalysed by dihydrofolate synthase / folylpolyglutamate synthase: Fisuc_0203.
12) Dihydrofolate <=> Tetrahydrofolate. Tetrahydrofolate + NAD+ <=> Dihydrofolate + NADH + H+ (R00936, EC 1.5.1.3). Catalysed by dihydrofolate reductase: Fisuc_0020. Alternatively: Tetrahydrofolate + NADP+ <=> Dihydrofolate + NADPH + H+ (R00939, EC 1.5.1.3). Catalysed by dihydrofolate reductase: Fisuc_0020.

[Further reactions]
- GTP => 2,5-Diamino-6-(5-phospho-D-ribosylamino)pyrimidin-4(3H)-one. GTP + 4 H2O <=> Formate + 2,5-Diamino-6-(5-phospho-D-ribosylamino)pyrimidin-4(3H)-one + 2 Orthophosphate (R00425, EC 3.5.4.25). Catalysed by 3,4-dihydroxy 2-butanone 4-phosphate synthase / GTP cyclohydrolase II: Fisuc_2736.
- 7,8-Dihydroneopterin 3'-triphosphate => 6-Pyruvoyltetrahydropterin. 7,8-Dihydroneopterin 3'-triphosphate <=> 6-Pyruvoyltetrahydropterin + Triphosphate (R04286, EC 4.2.3.12). Catalysed by 6-pyruvoyltetrahydropterin/6-carboxytetrahydropterin synthase: Fisuc_2952.
- 7,8-Dihydroneopterin => 7,8-Dihydroxanthopterin. 7,8-Dihydroneopterin + Oxygen <=> 7,8-Dihydroxanthopterin + Formate + Glycolaldehyde (R11037, EC 1.13.11.81). Catalysed by 7,8-dihydroneopterin aldolase/epimerase/oxygenase: Fisuc_0383.
- 7,8-Dihydroneopterin <=> 7,8-Dihydromonapterin (R11073, EC 5.1.99.8). Catalysed by 7,8-dihydroneopterin aldolase/epimerase/oxygenase: Fisuc_0383.
- 4-(beta-D-Ribofuranosyl)aniline 5'-phosphate + 6-Hydroxymethyl-7,8-dihydropterin diphosphate => N-[(7,8-Dihydropterin-6-yl)methyl]-4-(beta-D-ribofuranosyl)aniline 5'-phosphate. 6-Hydroxymethyl-7,8-dihydropterin diphosphate + 4-(beta-D-Ribofuranosyl)aniline 5'-phosphate <=> N-[(7,8-Dihydropterin-6-yl)methyl]-4-(beta-D-ribofuranosyl)aniline 5'-phosphate + Diphosphate (R10339, EC 2.5.1.105). Catalysed by 7,8-dihydropterin-6-yl-methyl-4-(beta-D-ribofuranosyl)aminobenzene 5'-phosphate synthase: Fisuc_1382.
- Dihydrofolate <=> Folate. Dihydrofolate + NAD+ <=> Folate + NADH + H+ (R02235, EC 1.5.1.3). Catalysed by dihydrofolate reductase: Fisuc_0020.
- Folate => Tetrahydrofolate. Tetrahydrofolate + 2 NAD+ <=> Folate + 2 NADH + 2 H+ (R00937, EC 1.5.1.3). Catalysed by dihydrofolate reductase: Fisuc_0020.
- Tetrahydrofolate <=> THF-L-glutamate. ATP + Tetrahydrofolate + L-Glutamate <=> ADP + Orthophosphate + THF-L-glutamate (R00942, EC 6.3.2.17). Catalysed by dihydrofolate synthase / folylpolyglutamate synthase: Fisuc_0203.
- Folate => Tetrahydrofolate. Tetrahydrofolate + 2 NADP+ <=> Folate + 2 NADPH + 2 H+ (R00940, EC 1.5.1.3). Catalysed by dihydrofolate reductase: Fisuc_0020.
- Dihydrofolate <=> Folate. Dihydrofolate + NADP+ <=> Folate + NADPH + H+ (R02236, EC 1.5.1.3). Catalysed by dihydrofolate reductase: Fisuc_0020.
- 7,8-Dihydrobiopterin => Tetrahydrobiopterin. Tetrahydrobiopterin + NADP+ <=> 7,8-Dihydrobiopterin + NADPH + H+ (R11765, EC 1.5.1.3). Catalysed by dihydrofolate reductase: Fisuc_0020.
- Chorismate => 4-Amino-4-deoxychorismate. Chorismate + L-Glutamine <=> 4-Amino-4-deoxychorismate + L-Glutamate (R01716, EC 2.6.1.85). Catalysed by para-aminobenzoate synthetase / 4-amino-4-deoxychorismate lyase: Fisuc_1532.
- 4-Amino-4-deoxychorismate => 4-Aminobenzoate. 4-Amino-4-deoxychorismate <=> 4-Aminobenzoate + Pyruvate (R05553, EC 4.1.3.38). Catalysed by para-aminobenzoate synthetase / 4-amino-4-deoxychorismate lyase: Fisuc_1532.
- THF-polyglutamate <=> THF-polyglutamate. ATP + THF-polyglutamate(n) + L-Glutamate <=> ADP + Orthophosphate + THF-polyglutamate(n+1) (R04241, EC 6.3.2.17). Catalysed by dihydrofolate synthase / folylpolyglutamate synthase: Fisuc_0203.

This pathway is Folate biosynthesis - Fibrobacter succinogenes.
KEGG pathway fsu00790
Class: Metabolism > Metabolism of cofactors and vitamins

[Modules complete in this genome]
- PreQ1 biosynthesis, GTP => 7-Aminomethyl-7-deazaguanine (M00988)
